Pathway: One carbon pool by folate - Brasilonema octagenarum
KEGG pathway box00670
Organism: Brasilonema octagenarum (Prokaryotes > Bacteria > Cyanobacteriota > Brasilonema)
Genes are placed on KEGG's reference pathway by orthology. The organism may not use every step.
Only part of this genome's gene assignments is listed here.
Class: Metabolism > Metabolism of cofactors and vitamins

[Reactions]
* Tetrahydrofolate <=> 5,10-Methylenetetrahydrofolate. 5,10-Methylenetetrahydrofolate + Glycine + H2O <=> Tetrahydrofolate + L-Serine (R00945, EC 2.1.2.1). Catalysed by glycine hydroxymethyltransferase: glyA (DP113_03580).
* 5-Methyltetrahydrofolate <=> Tetrahydrofolate. 5-Methyltetrahydrofolate + L-Homocysteine <=> Tetrahydrofolate + L-Methionine (R00946, EC 2.1.1.13). Catalysed by 5-methyltetrahydrofolate--homocysteine methyltransferase: metH (DP113_31800).
* Tetrahydrofolate <=> 5,10-Methylenetetrahydrofolate. [Protein]-S8-aminomethyldihydrolipoyllysine + Tetrahydrofolate <=> Dihydrolipoylprotein + 5,10-Methylenetetrahydrofolate + Ammonia (R04125, EC 2.1.2.10). Catalysed by glycine cleavage system T protein (aminomethyltransferase): gcvT (DP113_15090).
* 5,10-Methenyltetrahydrofolate => Folinic acid. Folinic acid <=> 5,10-Methenyltetrahydrofolate + H2O (R02300, EC 2.1.2.10). Catalysed by glycine cleavage system T protein (aminomethyltransferase): gcvT.
* 10-Formyltetrahydrofolate => Tetrahydrofolate. 10-Formyltetrahydrofolate + H2O <=> Formate + Tetrahydrofolate (R00944, EC 3.5.1.10). Catalysed by formyltetrahydrofolate deformylase: purU (DP113_20550).
* 10-Formyltetrahydrofolate <=> Tetrahydrofolate. 10-Formyltetrahydrofolate + 1-(5'-Phosphoribosyl)-5-amino-4-imidazolecarboxamide <=> Tetrahydrofolate + 1-(5'-Phosphoribosyl)-5-formamido-4-imidazolecarboxamide (R04560, EC 2.1.2.3). Catalysed by phosphoribosylaminoimidazolecarboxamide formyltransferase / IMP cyclohydrolase: purH (DP113_23750).

[Other genes on the map]
* lpdA (DP113_27605): dihydrolipoyl dehydrogenase [K00382; EC 1.8.1.4]
* gcvH (DP113_15085): glycine cleavage system H protein [K02437]
